Valine, leucine and isoleucine degradation - Geoalkalibacter halelectricus
KEGG pathway ghc00280
Organism: Geoalkalibacter halelectricus (Prokaryotes > Bacteria > Thermodesulfobacteriota > Geoalkalibacter)
Projected from a reference pathway through KEGG orthologs, so not all of it need apply to this organism.
Class: Metabolism > Amino acid metabolism

## Leucine degradation, leucine => acetoacetate + acetyl-CoA (module M00036, partly present)
Step 1: L-Leucine <=> 4-Methyl-2-oxopentanoate. L-Leucine + 2-Oxoglutarate <=> 4-Methyl-2-oxopentanoate + L-Glutamate (R01090, EC 2.6.1.42). Catalysed by branched-chain amino acid aminotransferase: L9S41_01755, L9S41_14810.
Step 2: 4-Methyl-2-oxopentanoate + Enzyme N6-(lipoyl)lysine => [Dihydrolipoyllysine-residue (2-methylpropanoyl)transferase] S-(3-methylbutanoyl)dihydrolipoyllysine. Reaction R07601 then R07602. No gene is listed for this step.
Step 3: [Dihydrolipoyllysine-residue (2-methylpropanoyl)transferase] S-(3-methylbutanoyl)dihydrolipoyllysine => 3-Methylbutanoyl-CoA + Enzyme N6-(dihydrolipoyl)lysine. Reaction R04097. No gene is listed for this step.
Step 4: Enzyme N6-(dihydrolipoyl)lysine => Enzyme N6-(lipoyl)lysine. Enzyme N6-(dihydrolipoyl)lysine + NAD+ <=> Enzyme N6-(lipoyl)lysine + NADH + H+ (R07618, EC 1.8.1.4). Catalysed by dihydrolipoyl dehydrogenase: L9S41_03600, lpdA (L9S41_15230).
Step 5: From the product of step 3: 3-Methylbutanoyl-CoA => 3-Methylcrotonyl-CoA. 3-Methylbutanoyl-CoA + FAD <=> 3-Methylcrotonyl-CoA + FADH2 (R04095, EC 1.3.8.4). Catalysed by isovaleryl-CoA dehydrogenase: L9S41_17980.
Step 6: 3-Methylcrotonyl-CoA => 3-Methylglutaconyl-CoA. ATP + 3-Methylcrotonyl-CoA + HCO3- <=> ADP + Orthophosphate + 3-Methylglutaconyl-CoA (R04138, EC 6.4.1.4). Catalysed by 3-methylcrotonyl-CoA carboxylase alpha subunit: L9S41_17965; 3-methylcrotonyl-CoA carboxylase beta subunit: L9S41_17975.
Step 7: 3-Methylglutaconyl-CoA <=> (S)-3-Hydroxy-3-methylglutaryl-CoA. (S)-3-Hydroxy-3-methylglutaryl-CoA <=> 3-Methylglutaconyl-CoA + H2O (R02085, EC 4.2.1.18). Catalysed by methylglutaconyl-CoA hydratase: L9S41_17970.
Step 8: (S)-3-Hydroxy-3-methylglutaryl-CoA => Acetoacetate. (S)-3-Hydroxy-3-methylglutaryl-CoA <=> Acetyl-CoA + Acetoacetate (R01360, EC 4.1.3.4). Catalysed by hydroxymethylglutaryl-CoA lyase: L9S41_17960.

## Propanoyl-CoA metabolism, propanoyl-CoA => succinyl-CoA (module M00741, partly present)
Step 1: Propanoyl-CoA => (S)-Methylmalonyl-CoA. Reaction R01859. No gene is listed for this step.
Step 2: (S)-Methylmalonyl-CoA <=> (R)-Methylmalonyl-CoA. (R)-Methylmalonyl-CoA <=> (S)-Methylmalonyl-CoA (R02765, EC 5.1.99.1). Catalysed by methylmalonyl-CoA/ethylmalonyl-CoA epimerase: mce (L9S41_02765).
Step 3: (R)-Methylmalonyl-CoA <=> Succinyl-CoA (R00833, EC 5.4.99.2). Catalysed by methylmalonyl-CoA mutase, N-terminal domain: L9S41_15920; methylmalonyl-CoA mutase, C-terminal domain: L9S41_16350.

## Further reactions
(S)-2-Methylbutanoyl-CoA => 2-Methylbut-2-enoyl-CoA. (S)-2-Methylbutanoyl-CoA + Acceptor <=> 2-Methylbut-2-enoyl-CoA + Reduced acceptor (R03172, EC 1.3.8.1). Catalysed by butyryl-CoA dehydrogenase: L9S41_17440, L9S41_17445.
2-Methylbut-2-enoyl-CoA => (2S,3S)-3-Hydroxy-2-methylbutanoyl-CoA. (2S,3S)-3-Hydroxy-2-methylbutanoyl-CoA <=> 2-Methylbut-2-enoyl-CoA + H2O (R04204, EC 4.2.1.17). Catalysed by 3-hydroxyacyl-CoA dehydrogenase / enoyl-CoA hydratase / 3-hydroxybutyryl-CoA epimerase: L9S41_05780.
(2S,3S)-3-Hydroxy-2-methylbutanoyl-CoA <=> 2-Methylacetoacetyl-CoA. (2S,3S)-3-Hydroxy-2-methylbutanoyl-CoA + NAD+ <=> 2-Methylacetoacetyl-CoA + NADH + H+ (R04203, EC 1.1.1.35). Catalysed by 3-hydroxyacyl-CoA dehydrogenase / enoyl-CoA hydratase / 3-hydroxybutyryl-CoA epimerase: L9S41_05780.
Acetyl-CoA <=> Acetoacetyl-CoA. 2 Acetyl-CoA <=> CoA + Acetoacetyl-CoA (R00238, EC 2.3.1.9). Catalysed by acetyl-CoA C-acetyltransferase: L9S41_17460, L9S41_10260.
2-Methylpropanoyl-CoA => 2-Methylprop-2-enoyl-CoA. 2-Methylpropanoyl-CoA + Acceptor <=> 2-Methylprop-2-enoyl-CoA + Reduced acceptor (R02661, EC 1.3.8.1). Catalysed by butyryl-CoA dehydrogenase: L9S41_17440, L9S41_17445.
2-Methylprop-2-enoyl-CoA => (S)-3-Hydroxyisobutyryl-CoA. 2-Methylprop-2-enoyl-CoA + H2O <=> (S)-3-Hydroxyisobutyryl-CoA (R04224, EC 4.2.1.17). Catalysed by 3-hydroxyacyl-CoA dehydrogenase / enoyl-CoA hydratase / 3-hydroxybutyryl-CoA epimerase: L9S41_05780.
3-Methylcrotonyl-CoA <=> 3-Hydroxyisovaleryl-CoA. 3-Hydroxyisovaleryl-CoA <=> 3-Methylcrotonyl-CoA + H2O (R04137, EC 4.2.1.17). Catalysed by 3-hydroxyacyl-CoA dehydrogenase / enoyl-CoA hydratase / 3-hydroxybutyryl-CoA epimerase: L9S41_05780.
Acetoacetate <=> Acetoacetyl-CoA. Succinyl-CoA + Acetoacetate <=> Succinate + Acetoacetyl-CoA (R00410, EC 2.8.3.5). Catalysed by 3-oxoacid CoA-transferase subunit A: L9S41_17400; 3-oxoacid CoA-transferase subunit B: L9S41_17395.
L-Valine <=> 3-Methyl-2-oxobutanoic acid. L-Valine + 2-Oxoglutarate <=> 3-Methyl-2-oxobutanoic acid + L-Glutamate (R01214, EC 2.6.1.42). Catalysed by branched-chain amino acid aminotransferase: L9S41_01755, L9S41_14810.
L-Isoleucine <=> (S)-3-Methyl-2-oxopentanoic acid. L-Isoleucine + 2-Oxoglutarate <=> (S)-3-Methyl-2-oxopentanoic acid + L-Glutamate (R02199, EC 2.6.1.42). Catalysed by branched-chain amino acid aminotransferase: L9S41_01755, L9S41_14810.
